Pathway: RNA degradation - Geomonas subterranea
KEGG pathway gsub03018
Organism: Geomonas subterranea (Prokaryotes > Bacteria > Thermodesulfobacteriota > Geomonas)
Projected from a reference pathway through KEGG orthologs, so not all of it need apply to this organism.
Class: Genetic Information Processing > Folding, sorting and degradation

The correct processing, quality control and turnover of cellular RNA molecules are critical to many aspects in the expression of genetic information. In eukaryotes, two major pathways of mRNA decay exist and both pathways are initiated by poly(A) shortening of the mRNA. In the 5' to 3' pathway, this is followed by decapping which then permits the 5' to 3' exonucleolytic degradation of transcripts. In the 3' to 5' pathway, the exosome, a large multisubunit complex, plays a key role. The exosome exists in archaeal cells, too. In bacteria, endoribonuclease E, a key enzyme involved in RNA decay and processing, organizes a protein complex called degradosome. RNase E or R interacts with the phosphate-dependent exoribonuclease polynucleotide phosphorylase, DEAD-box helicases, and additional factors in the RNA-degrading complex.

## Genes
* KP001_12655: Rne/Rng family ribonuclease [K08300; EC 3.1.26.12]
* KP001_08625: DEAD/DEAH box helicase [K03732; EC 5.6.2.7]
* eno (KP001_20995): phosphopyruvate hydratase [K01689; EC 4.2.1.11]
* pnp (KP001_00965): polyribonucleotide nucleotidyltransferase [K00962; EC 2.7.7.8]
* KP001_11355: DEAD/DEAH box helicase [K11927; EC 5.6.2.7]
* rnr (KP001_07500): ribonuclease R [K12573; EC 3.1.13.1]
* recQ (KP001_18630): DNA helicase RecQ [K03654; EC 5.6.2.4]
* rho (KP001_18520): transcription termination factor Rho [K03628]
* rny (KP001_20830): ribonuclease Y [K18682; EC 3.1.-.-]
* KP001_09795: MBL fold metallo-hydrolase [K12574; EC 3.1.-.-]
* KP001_17135: ribonuclease J [K12574; EC 3.1.-.-]
* pfkA (KP001_06660): 6-phosphofructokinase [K00850; EC 2.7.1.11]
* dnaK (KP001_19315): molecular chaperone DnaK [K04043]
* groL (KP001_15220): chaperonin GroEL [K04077; EC 5.6.1.7]
* hfq (KP001_20915): RNA chaperone Hfq [K03666]
* ppk1 (KP001_21175): polyphosphate kinase 1 [K00937; EC 2.7.4.1]
* KP001_15950: poly(A) polymerase [K00970; EC 2.7.7.19]
